Isopentenyl diphosphate biosynthesis via DXP pathway in Megalodesulfovibrio gigas DSM 1382 = ATCC 19364

Class: Isoprenoid biosynthesis. Proteins placed by automatic annotation (unreviewed entries).

Sub-pathway: isopentenyl diphosphate from 1-deoxy-D-xylulose 5-phosphate
Step 1 of 6: 1-deoxy-D-xylulose-5-phosphate reductoisomerase (EC 1.1.1.267). Genes: dxr (DGI_3408, T2GG08)
  2-C-methyl-D-erythritol 4-phosphate + NADP(+) = 1-deoxy-D-xylulose 5-phosphate + NADPH + H(+) [RHEA:13717]
Step 3 of 6: 4-(cytidine 5'-diphospho)-2-C-methyl-D-erythritol kinase (EC 2.7.1.148). Genes: ispE (DGI_3392, T2GET0)
  4-CDP-2-C-methyl-D-erythritol + ATP = 4-CDP-2-C-methyl-D-erythritol 2-phosphate + ADP + H(+) [RHEA:18437]
Step 4 of 6: 2-C-methyl-D-erythritol 2,4-cyclodiphosphate synthase (EC 4.6.1.12); 2-C-methyl-D-erythritol 4-phosphate cytidylyltransferase (EC 2.7.7.60). Genes: ispDF (DGI_2785, T2GEA2)
  4-CDP-2-C-methyl-D-erythritol 2-phosphate = 2-C-methyl-D-erythritol 2,4-cyclic diphosphate + CMP [RHEA:23864]
  2-C-methyl-D-erythritol 4-phosphate + CTP + H(+) = 4-CDP-2-C-methyl-D-erythritol + diphosphate [RHEA:13429]
Step 5 of 6: (E)-4-hydroxy-3-methylbut-2-enyl-diphosphate synthase (flavodoxin) (EC 1.17.7.3). Genes: ispG (DGI_2800, T2GEB8)
  (2E)-4-hydroxy-3-methylbut-2-enyl diphosphate + oxidized [flavodoxin] + H2O + 2 H(+) = 2-C-methyl-D-erythritol 2,4-cyclic diphosphate + reduced [flavodoxin] [RHEA:43604]
Step 6 of 6: 4-hydroxy-3-methylbut-2-enyl diphosphate reductase (EC 1.17.7.4). Genes: ispH (DGI_1074, T2G9I3)
  dimethylallyl diphosphate + 2 oxidized [2Fe-2S]-[ferredoxin] + H2O = (2E)-4-hydroxy-3-methylbut-2-enyl diphosphate + 2 reduced [2Fe-2S]-[ferredoxin] + 2 H(+) [RHEA:24825]
  isopentenyl diphosphate + 2 oxidized [2Fe-2S]-[ferredoxin] + H2O = (2E)-4-hydroxy-3-methylbut-2-enyl diphosphate + 2 reduced [2Fe-2S]-[ferredoxin] + 2 H(+) [RHEA:24488]
